One subsystem of EMBL GEMs Bacillus circulans NBRC 13626, a genome-scale metabolic model of Bacillus circulans NBRC 13626: 5 reactions and 7 genes.
The model file names no subsystems; reactions are grouped by the subsystem or pathway that their identifiers have in BiGG, VMH, KEGG or MetaCyc, so a group may be only a fragment of its pathway.

1. DCMP deaminase, EC 3.5.4.12
   DCMP + H+ + H2O <=> DUMP + Ammonium  (cytosol)
   Genes: FOC77_RS17380 [WP_047941317_1]

2. Nucleoside-triphosphatase (UTP), EC 3.6.1.5
   H2O + UTP => H+ + Phosphate + UDP  (cytosol)
   Genes: FOC77_RS14875 [WP_061796320_1] or FOC77_RS00325 [WP_061797215_1]

3. Pyrimidine-nucleoside phosphorylase (cytosine), EC 2.4.2.2
   Cytosine + Alpha-D-Ribose 1-phosphate => Cytidine + Phosphate  (cytosol)
   Genes: FOC77_RS16175 [WP_061798346_1]

4. ITP:cytidine 5'-phosphotransferase, EC 2.7.1.48
   Cytidine + ITP => CMP + H+ + IDP  (cytosol)
   Genes: udk [WP_047944031_1] or FOC77_RS17875 [WP_061800758_1]

5. Uridine kinase (ITP:Uridine), EC 2.7.1.48
   ITP + Uridine => H+ + IDP + UMP  (cytosol)
   Genes: udk [WP_047944031_1] or FOC77_RS17875 [WP_061800758_1] or FOC77_RS11685 [WP_082810114_1]

Subsystem: Pyrimidine metabolism